TRNA-queuosine biosynthesis in Leptospira saintgironsiae

Class: tRNA modification. Proteins placed by automatic annotation (unreviewed entries).

Member: preQ1 synthase (EC 1.7.1.13). Genes: queF (CH362_09120, A0A2M9YD80)
  7-aminomethyl-7-carbaguanine + 2 NADP(+) = 7-cyano-7-carbaguanine + 2 NADPH + 3 H(+) [RHEA:13409]
Member: tRNA-guanosine(34) preQ1 transglycosylase (EC 2.4.2.29). Genes: tgt (CH362_11790, A0A2M9YC24)
  7-aminomethyl-7-carbaguanine + guanosine(34) in tRNA = 7-aminomethyl-7-carbaguanosine(34) in tRNA + guanine [RHEA:24104]
Member: S-adenosylmethionine:tRNA ribosyltransferase-isomerase (EC 2.4.99.17). Genes: queA (CH362_13250, A0A2M9YAW5)
  7-aminomethyl-7-carbaguanosine(34) in tRNA + S-adenosyl-L-methionine = epoxyqueuosine(34) in tRNA + adenine + L-methionine + 2 H(+) [RHEA:32155]
